RNA processing > RNA surveillance > mRNA deadenylation-dependent decay > mRNA deadenylation > CCR4-NOT complex > component NOT3/5
Phyllostachys edulis, MapMan bin assignment (PLAZA 5.0)

Identifier: 16.4.2.1.2.5
Parent bin: RNA processing > RNA surveillance > mRNA deadenylation-dependent decay > mRNA deadenylation > CCR4-NOT complex

Genes assigned to this bin (2):
- PH02Gene33869
- PH02Gene44925
